MapMan bin: Cellular respiration > oxidative phosphorylation > alternative NAD(P)H dehydrogenase activities > type-II NAD(P)H dehydrogenase activities > NAD(P)H dehydrogenase (NDB)
Species: Ananas comosus
Database: MapMan bin assignment (PLAZA 5.0)
Identifier: 2.4.2.1.2
Parent bin: Cellular respiration > oxidative phosphorylation > alternative NAD(P)H dehydrogenase activities > type-II NAD(P)H dehydrogenase activities

Genes assigned to this bin (3):
- Aco008494
- LOC109712384 (external alternative NAD(P)H-ubiquinone oxidoreductase B3, mitochondrial-like)
- LOC109718071 (external alternative NAD(P)H-ubiquinone oxidoreductase B1, mitochondrial-like)
